A KEGG organism pathway
Organism: Alligator mississippiensis (American alligator) (Eukaryotes > Animals > Reptiles > Crocodylia)
Derived from the reference map by orthology, which does not show that the pathway is active here.

## Reactions
- 2-Aminoethylphosphonate => CMP-2-aminoethylphosphonate. CTP + 2-Aminoethylphosphonate <=> Diphosphate + CMP-2-aminoethylphosphonate (R04247, EC 2.7.7.14). Catalysed by ethanolamine-phosphate cytidylyltransferase: PCYT2 (106739489).
- CMP-2-aminoethylphosphonate => Diacylglyceryl-2-aminoethylphosphonate. CMP-2-aminoethylphosphonate + 1,2-Diacyl-sn-glycerol <=> CMP + Diacylglyceryl-2-aminoethylphosphonate (R04920, EC 2.7.8.1). Catalysed by ethanolaminephosphotransferase: SELENOI (102571402), 106738256; choline/ethanolamine phosphotransferase: CEPT1 (102560772).
- N-Trimethyl-2-aminoethylphosphonate => CMP-N-trimethyl-2-aminoethylphosphonate. CTP + N-Trimethyl-2-aminoethylphosphonate <=> Diphosphate + CMP-N-trimethyl-2-aminoethylphosphonate (R02590, EC 2.7.7.15). Catalysed by choline-phosphate cytidylyltransferase: PCYT1A (102568435), PCYT1B (102576191).
- CMP-N-trimethyl-2-aminoethylphosphonate => Diacylglyceryl-N-trimethyl-2-aminoethylphosphonate. CMP-N-trimethyl-2-aminoethylphosphonate + 1,2-Diacyl-sn-glycerol <=> CMP + Diacylglyceryl-N-trimethyl-2-aminoethylphosphonate (R04922, EC 2.7.8.2). Catalysed by diacylglycerol cholinephosphotransferase: CHPT1 (102570848); choline/ethanolamine phosphotransferase: CEPT1.

The pathway described above: Phosphonate and phosphinate metabolism - Alligator mississippiensis (American alligator)
KEGG pathway amj00440
Class: Metabolism > Metabolism of other amino acids

Natural products containing carbon-phosphorous bonds, so-called C-P compounds, are derivatives of phosphonate and phosphinate with substitution of alkyl group for hydrogen of phosphorus-hydrogen bonds. C-P compounds have been found in many organisms, but only protists and bacteria, mostly Actinobacteria, have biosynthetic capacity. A common reaction in the biosynthetic pathway is C-P bond forming reaction from phosphoenolpyruvate (PEP) to phosphonopyruvate (PnPy) catalyzed by PEP phosphomutase. 2-Aminoethylphosphonate (AEP) is the most abundant C-P compound in the natural world. AEP derivatives include phosphonoprotein, phosphonoglycan, and phosphonolipid. Other known C-P compounds are bioactive substances used in medicine (antibiotics) and agriculture (herbicide) such as fosfomycin, FR-33289, rhizocticin, and bialaphos.
